# Selenocompound metabolism - Acinetobacter lanii
KEGG pathway alj00450
Organism: Acinetobacter lanii (Prokaryotes > Bacteria > other Gammaproteobacteria > Acinetobacter)
The steps and any description are KEGG's general ones. This genome's genes are matched to them by orthology.
Class: Metabolism > Metabolism of other amino acids

[Reactions]
  Selenate => Adenylyl selenate. ATP + Selenate <=> Diphosphate + Adenylyl selenate (R04929, EC 2.7.7.4). Catalysed by sulfate adenylyltransferase subunit 1: cysN (G8D99_11470); sulfate adenylyltransferase subunit 2: cysD (G8D99_11475).
  L-Selenocystathionine => Selenohomocysteine. L-Selenocystathionine + H2O <=> Selenohomocysteine + Ammonia + Pyruvate (R04941, EC 4.4.1.13). Catalysed by cysteine-S-conjugate beta-lyase: G8D99_01850.
  Selenohomocysteine => L-Selenomethionine. Selenohomocysteine + 5-Methyltetrahydropteroyltri-L-glutamate <=> L-Selenomethionine + Tetrahydropteroyltri-L-glutamate (R09365, EC 2.1.1.13, 2.1.1.14). Catalysed by 5-methyltetrahydrofolate--homocysteine methyltransferase: metH (G8D99_11605); 5-methyltetrahydropteroyltriglutamate--homocysteine methyltransferase: G8D99_10875.
  L-Selenomethionine => Selenomethionyl-tRNA(Met). ATP + L-Selenomethionine + tRNA(Met) <=> AMP + Diphosphate + Selenomethionyl-tRNA(Met) (R04773, EC 6.1.1.10). Catalysed by methionyl-tRNA synthetase: metG (G8D99_03495).
  Selenite => Hydrogen selenide. Hydrogen selenide + 3 NADP+ + 3 H2O <=> Selenite + 3 NADPH + 5 H+ (R03596, EC 1.8.1.9). Catalysed by thioredoxin reductase (NADPH): trxB (G8D99_11895).
  Methylselenic acid => Methaneselenol. 2 NADPH + 2 H+ + Methylselenic acid <=> 2 NADP+ + 2 H2O + Methaneselenol (R09372, EC 1.8.1.9). Catalysed by thioredoxin reductase (NADPH): trxB.
